Organism: Dyadobacter soli. Proteins placed by automatic annotation (unreviewed entries).

Sub-pathway: D-glyceraldehyde 3-phosphate and acetaldehyde from 2-deoxy-alpha-D-ribose 1-phosphate
Step 2 of 2: deoxyribose-phosphate aldolase (EC 4.1.2.4). Genes: deoC (SAMN04487996_11482, A0A1G7QL33)
  2-deoxy-D-ribose 5-phosphate = D-glyceraldehyde 3-phosphate + acetaldehyde [RHEA:12821]

Pathway: 2-deoxy-D-ribose 1-phosphate degradation (carbohydrate degradation) in Dyadobacter soli.
